A KEGG organism pathway
Organism: Conger conger (European conger) (Eukaryotes > Animals > Fishes > other Teleostei)
The steps and any description are KEGG's general ones. This genome's genes are matched to them by orthology.

Reaction sequence 1
Step 1: Dolichyl phosphate => N-Acetyl-D-glucosaminyldiphosphodolichol. UDP-N-acetyl-alpha-D-glucosamine + Dolichyl phosphate <=> UMP + N-Acetyl-D-glucosaminyldiphosphodolichol (R05969, EC 2.7.8.15). Catalysed by UDP-N-acetylglucosamine--dolichyl-phosphate N-acetylglucosaminephosphotransferase: dpagt1 (133132984).
Step 2: N-Acetyl-D-glucosaminyldiphosphodolichol => N,N'-Chitobiosyldiphosphodolichol. UDP-N-acetyl-D-glucosamine + N-Acetyl-D-glucosaminyldiphosphodolichol <=> UDP + N,N'-Chitobiosyldiphosphodolichol (R05970, EC 2.4.1.141). Catalysed by beta-1,4-N-acetylglucosaminyltransferase: zgc:92907 (133124787), alg13 (133132226); beta-1,4-N-acetylglucosaminyltransferase: alg14 (133127325).
Step 3: N,N'-Chitobiosyldiphosphodolichol => (GlcNAc)2 (Man)1 (PP-Dol)1. GDP-D-mannose + N,N'-Chitobiosyldiphosphodolichol <=> GDP + G00003 (R05972, EC 2.4.1.142). Catalysed by beta-1,4-mannosyltransferase: alg1 (133115057).
Step 4: (GlcNAc)2 (Man)1 (PP-Dol)1 => (GlcNAc)2 (Man)2 (PP-Dol)1. GDP-D-mannose + G00003 <=> GDP + G00004 (R05973, EC 2.4.1.132). Catalysed by alpha-1,3/alpha-1,6-mannosyltransferase: alg2 (133138368).
Step 5: (GlcNAc)2 (Man)2 (PP-Dol)1 => (GlcNAc)2 (Man)3 (PP-Dol)1. GDP-D-mannose + G00004 <=> GDP + G00005 (R06238, EC 2.4.1.257). Catalysed by alpha-1,3/alpha-1,6-mannosyltransferase: alg2.
Step 6: (GlcNAc)2 (Man)3 (PP-Dol)1 => (GlcNAc)2 (Man)4 (PP-Dol)1. G00005 + GDP-D-mannose <=> G10526 + GDP (R06127, EC 2.4.1.131). Catalysed by alpha-1,2-mannosyltransferase: alg11 (133124512).
Step 7: (GlcNAc)2 (Man)4 (PP-Dol)1 => (GlcNAc)2 (Man)5 (PP-Dol)1. G10526 + GDP-D-mannose <=> G00006 + GDP (R06128, EC 2.4.1.131). Catalysed by alpha-1,2-mannosyltransferase: alg11.
Step 8: (GlcNAc)2 (Man)5 (PP-Dol)1 => (GlcNAc)2 (Man)6 (PP-Dol)1. Dolichyl phosphate D-mannose + G00006 <=> Dolichyl phosphate + G10595 (R06258, EC 2.4.1.258). Catalysed by alpha-1,3-mannosyltransferase: alg3 (133129517).
Step 9: (GlcNAc)2 (Man)6 (PP-Dol)1 => (GlcNAc)2 (Man)7 (PP-Dol)1. Dolichyl phosphate D-mannose + G10595 <=> Dolichyl phosphate + G10596 (R06259, EC 2.4.1.259). Catalysed by alpha-1,2-mannosyltransferase: alg9 (133132727).
Step 10: (GlcNAc)2 (Man)7 (PP-Dol)1 => (GlcNAc)2 (Man)8 (PP-Dol)1. Dolichyl phosphate D-mannose + G10596 <=> Dolichyl phosphate + G10597 (R06260, EC 2.4.1.260). Catalysed by alpha-1,6-mannosyltransferase: alg12 (133119091).
Step 11: (GlcNAc)2 (Man)8 (PP-Dol)1 => (GlcNAc)2 (Man)9 (PP-Dol)1. Dolichyl phosphate D-mannose + G10597 <=> Dolichyl phosphate + G00007 (R06261, EC 2.4.1.261). Catalysed by alpha-1,2-mannosyltransferase: alg9.
Step 12: From the substrate of step 1: Dolichyl phosphate => Dolichyl beta-D-glucosyl phosphate. UDP-glucose + Dolichyl phosphate <=> UDP + Dolichyl beta-D-glucosyl phosphate (R01005, EC 2.4.1.117). Catalysed by dolichyl-phosphate beta-glucosyltransferase: alg5 (133132210).
Step 13: Dolichyl beta-D-glucosyl phosphate + (GlcNAc)2 (Man)9 (PP-Dol)1 => (Glc)1 (GlcNAc)2 (Man)9 (PP-Dol)1. Dolichyl D-glucosyl phosphate + G00007 <=> Dolichyl phosphate + G10598 (R06262, EC 2.4.1.267). Catalysed by alpha-1,3-glucosyltransferase: alg6 (133126330).
Step 14: (Glc)1 (GlcNAc)2 (Man)9 (PP-Dol)1 => (Glc)2 (GlcNAc)2 (Man)9 (PP-Dol)1. Dolichyl D-glucosyl phosphate + G10598 <=> Dolichyl phosphate + G10599 (R06263, EC 2.4.1.265). Catalysed by alpha-1,3-glucosyltransferase: alg8 (133132786).
Step 15: (Glc)2 (GlcNAc)2 (Man)9 (PP-Dol)1 => (Glc)3 (GlcNAc)2 (Man)9 (PP-Dol)1. Dolichyl D-glucosyl phosphate + G10599 <=> Dolichyl phosphate + G00008 (R06264, EC 2.4.1.256). Catalysed by alpha-1,2-glucosyltransferase: alg10 (133135424).

Reaction sequence 2
Step 1: (GlcNAc)3 (Man)5 (Asn)1 => (GlcNAc)3 (Man)3 (Asn)1. G00013 + 2 H2O <=> G00014 + 2 alpha-D-Mannose (R05984, EC 3.2.1.114). Catalysed by alpha-mannosidase II: man2a2 (133130906), man2a1 (133142312).
Step 2: (GlcNAc)3 (Man)3 (Asn)1 => (GlcNAc)4 (Man)3 (Asn)1. UDP-N-acetyl-D-glucosamine + G00014 <=> UDP + G00015 (R05985, EC 2.4.1.143). Catalysed by alpha-1,6-mannosyl-glycoprotein beta-1,2-N-acetylglucosaminyltransferase: 133129395, si:ch73-91k6.2 (133132181), 133133080.
Step 3: (GlcNAc)4 (Man)3 (Asn)1 => (GlcNAc)5 (Man)3 (Asn)1. UDP-N-acetyl-D-glucosamine + G00015 <=> UDP + G00019 (R05986, EC 2.4.1.144). Catalysed by beta-1,4-mannosyl-glycoprotein beta-1,4-N-acetylglucosaminyltransferase: 133122002.
Step 4: From the product of step 2: (GlcNAc)4 (Man)3 (Asn)1 => (GlcNAc)5 (Man)3 (Asn)1. UDP-N-acetyl-D-glucosamine + G00015 <=> UDP + G00020 (R05987, EC 2.4.1.145). Catalysed by alpha-1,3-mannosylglycoprotein beta-1,4-N-acetylglucosaminyltransferase A/B: mgat4a (133116453), mgat4b (133124733).
Step 5: (GlcNAc)5 (Man)3 (Asn)1 => (GlcNAc)6 (Man)3 (Asn)1. UDP-N-acetyl-D-glucosamine + G00020 <=> UDP + G00021 (R05991, EC 2.4.1.155). Catalysed by alpha-1,3(6)-mannosylglycoprotein beta-1,6-N-acetyl-glucosaminyltransferase: mgat5 (133116810), 133123731; mannosyl alpha-1,6-glycoprotein beta-1,6-N-acetyl-glucosaminyltransferase, isozyme B: mgat5b (133122919).
Step 6: (GlcNAc)6 (Man)3 (Asn)1 => (GlcNAc)7 (Man)3 (Asn)1. UDP-N-acetyl-D-glucosamine + G00021 <=> UDP + G00022 (R05992, EC 2.4.1.201). Catalysed by alpha-1,3-mannosylglycoprotein beta-1,4-N-acetylglucosaminyltransferase C: 133119271.
Step 7: From the product of step 2: (GlcNAc)4 (Man)3 (Asn)1 => Core fucose. GDP-L-fucose + G00015 <=> GDP + Core fucose (R05988, EC 2.4.1.68). Catalysed by glycoprotein 6-alpha-L-fucosyltransferase: 133132133.
Step 8: Core fucose => (Gal)2 (GlcNAc)4 (LFuc)1 (Man)3 (Asn)1. 2 UDP-D-galactose + Core fucose <=> 2 UDP + G00017 (R05989, EC 2.4.1.38). Catalysed by beta-1,4-galactosyltransferase 1: 133130289, b4galt1l (133135320); beta-1,4-galactosyltransferase 2: b4galt2 (133129269); beta-1,4-galactosyltransferase 3: b4galt3 (133110220), si:dkey-199f5.8 (133128137), 133138717.
Step 9: (Gal)2 (GlcNAc)4 (LFuc)1 (Man)3 (Asn)1 => DS 3. 2 CMP-N-acetylneuraminate + G00017 <=> 2 CMP + DS 3 (R05990, EC 2.4.3.1). Catalysed by beta-galactoside alpha-2,6-sialyltransferase (sialyltransferase 1): st6gal1 (133132388).

Reaction sequence 3
Step 1: (Glc)3 (GlcNAc)2 (Man)9 (Asn)1 => (Glc)2 (GlcNAc)2 (Man)9 (Asn)1. H2O + G00009 <=> beta-D-Glucose + G00171 (R05979, EC 3.2.1.106). Catalysed by mannosyl-oligosaccharide glucosidase: mogs (133131698).
Step 2: (Glc)2 (GlcNAc)2 (Man)9 (Asn)1 => (Glc)1 (GlcNAc)2 (Man)9 (Asn)1. H2O + G00171 <=> D-Glucose + G00010 (R05980, EC 3.2.1.207). Catalysed by mannosyl-oligosaccharide alpha-1,3-glucosidase: ganabb (133123364).
Step 3: (Glc)1 (GlcNAc)2 (Man)9 (Asn)1 => (GlcNAc)2 (Man)9 (Asn)1. H2O + G00010 <=> D-Glucose + G00011 (R05981, EC 3.2.1.207). Catalysed by mannosyl-oligosaccharide alpha-1,3-glucosidase: ganabb.
Step 4: (GlcNAc)2 (Man)9 (Asn)1 => (GlcNAc)2 (Man)8 (Asn)1. H2O + G00011 <=> D-Mannose + G10694 (R06722, EC 3.2.1.209). Catalysed by endoplasmic reticulum Man9GlcNAc2 1,2-alpha-mannosidase: man1b1b (133140196), 133142498.
Step 5: (GlcNAc)2 (Man)8 (Asn)1 => (GlcNAc)2 (Man)5 (Asn)1. G10694 + 3 H2O <=> G00012 + 3 D-Mannose (R12479, EC 3.2.1.113). Catalysed by mannosyl-oligosaccharide alpha-1,2-mannosidase: 133107057, man1a2 (133116789), 133123695, man1a1 (133128501).

Further reactions
* (Glc)3 (GlcNAc)2 (Man)9 (PP-Dol)1 + Protein asparagine => Dolichyl diphosphate + (Glc)3 (GlcNAc)2 (Man)9 (Asn)1. Protein asparagine + G00008 <=> Dolichyl diphosphate + G00009 (R05976, EC 2.4.99.18). Catalysed by dolichyl-diphosphooligosaccharide---protein glycosyltransferase subunit 4: ost4 (133128688); dolichyl-diphosphooligosaccharide---protein glycosyltransferase: 133107744, 133135265; dolichyl-diphosphooligosaccharide---protein glycosyltransferase subunit 1 (ribophorin I): rpn1 (133110653); dolichyl-diphosphooligosaccharide---protein glycosyltransferase subunit 2 (ribophorin II): rpn2 (133110492); dolichyl-diphosphooligosaccharide---protein glycosyltransferase subunit DAD1/OST2: dad1 (133126720); dolichyl-diphosphooligosaccharide---protein glycosyltransferase subunit DDOST/WBP1: ddost (133110098); dolichyl-diphosphooligosaccharide---protein glycosyltransferase subunit MAGT1/TUSC3: 133124114, tusc3 (133130809); oligosaccharyltransferase complex subunit OSTC: ostc (133130632); transmembrane protein 258: tmem258 (133131425); dolichyl-diphosphooligosaccharide--protein glycosyltransferase subunit KCP2: krtcap2 (133140347).
* Dolichol => Dolichyl phosphate. CTP + Dolichol <=> CDP + Dolichyl phosphate (R01018, EC 2.7.1.108). Catalysed by dolichol kinase: dolk (133105594).
* GDP-mannose + Dolichyl phosphate => Dolichyl phosphate D-mannose. GDP-mannose + Dolichyl phosphate <=> GDP + Dolichyl phosphate D-mannose (R01009, EC 2.4.1.83). Catalysed by dolichol-phosphate mannosyltransferase: dpm1 (133138956); dolichol phosphate-mannose biosynthesis regulatory protein: dpm2 (133105667).
* (GlcNAc)2 (Man)5 (Asn)1 => (GlcNAc)3 (Man)5 (Asn)1. UDP-N-acetyl-D-glucosamine + G00012 <=> UDP + G00013 (R05983, EC 2.4.1.101). Catalysed by alpha-1,3-mannosyl-glycoprotein beta-1,2-N-acetylglucosaminyltransferase: mgat1a (133130160), mgat1b (133138019).
* Dolichyl diphosphate => Dolichyl phosphate. Dolichyl diphosphate + H2O <=> Dolichyl phosphate + Orthophosphate (R01004, EC 3.6.1.43). Catalysed by dolichyldiphosphatase: dolpp1 (133142141).
* Polyprenol => Dolichol. Dolichol + NADP+ <=> Polyprenol + NADPH + H+ (R12299, EC 1.3.1.94). Catalysed by 3-oxo-5-alpha-steroid 4-dehydrogenase 3 / polyprenol reductase: srd5a3 (133126528).
* Polyprenol => ditrans,polycis-Polyprenal. Polyprenol + NAD+ <=> ditrans,polycis-Polyprenal + NADH + H+ (R13402, EC 1.1.1.441). Catalysed by polyprenol dehydrogenase [NAD(P)H]: dhrsx (133116533).
* ditrans,polycis-Polyprenal => Dolichal. Dolichal + NADP+ <=> ditrans,polycis-Polyprenal + NADPH + H+ (R13444, EC 1.3.1.94). Catalysed by 3-oxo-5-alpha-steroid 4-dehydrogenase 3 / polyprenol reductase: srd5a3.
* Dolichal => Dolichol. Dolichol + NADP+ <=> Dolichal + NADPH + H+ (R13403, EC 1.1.1.441). Catalysed by polyprenol dehydrogenase [NAD(P)H]: dhrsx.

Interactions and regulation (reference wiring, genes placed by orthology)
* man1b1b/133142498 [MAN1B] is linked to man1a2 group (man1a2, man1a1, 133107057 [MAN1A_C], 133123695 [MAN1A_C]) (relation type not given).
* man1a2 group is linked to mgat1a/mgat1b (relation type not given).

The pathway described above: N-Glycan biosynthesis - Conger conger (European conger)
KEGG pathway ccog00510
Class: Metabolism > Glycan biosynthesis and metabolism

N-glycans or asparagine-linked glycans are major constituents of glycoproteins in eukaryotes. N-glycans are covalently attached to asparagine with the consensus sequence of Asn-X-Ser/Thr by an N-glycosidic bond, GlcNAc b1- Asn. Biosynthesis of N-glycans begins on the cytoplasmic face of the ER membrane with the transferase reaction of UDP-GlcNAc and the lipid-like precursor P-Dol (dolichol phosphate) to generate GlcNAc a1- PP-Dol. After sequential addition of monosaccharides by ALG glycosyltransferases, the N-glycan precursor is attached by the OST (oligosaccharyltransferase) complex to the polypeptide chain that is being synthesized and translocated through the ER membrane. The protein-bound N-glycan precursor is subsequently trimmed, extended, and modified in the ER and Golgi by a complex series of reactions catalyzed by membrane-bound glycosidases and glycosyltransferases. N-glycans thus synthesized are classified into three types: high-mannose type, complex type, and hybrid type. Defects in N-glycan biosynthesis lead to a variety of human diseases known as congenital disorders of glycosylation.

Modules complete in this genome
* N-glycan precursor biosynthesis (M00055)
* N-glycosylation by oligosaccharyltransferase (M00072)
* N-glycan precursor trimming (M00073)
* N-glycan biosynthesis, complex type (M00075)
